# Teichoic acid biosynthesis - Achromobacter pestifer
KEGG pathway apes00552
Organism: Achromobacter pestifer (Prokaryotes > Bacteria > Betaproteobacteria > Achromobacter)
Derived from the reference map by orthology, which does not show that the pathway is active here.
Class: Metabolism > Glycan biosynthesis and metabolism

Teichoic acids (TAs) are a class of cell surface glycopolymers found in the cell wall of Gram-positive bacteria. They are anionic polymers consisting of glycerol phosphate (GroP) or ribitol phosphate (RboP) repeat units linked by phosphodiester bonds. There are two types of teichoic acids: wall teichoic acid (WTA), which is attached to peptidoglycan by a disaccharide linkage unit, and lipoteichoic acid (LTA), which is attached to the plasma membrane by the Glc-DAG anchor. The repat units of both WTA and LTA may further be modified by glycosyl residues and/or D-alanine esters, generating structural variations.

Reactions:
* di-trans,poly-cis-Undecaprenyl diphosphate => di-trans,poly-cis-Undecaprenyl phosphate. di-trans,poly-cis-Undecaprenyl diphosphate + H2O <=> di-trans,poly-cis-Undecaprenyl phosphate + Orthophosphate (R05627, EC 3.6.1.27). Catalysed by undecaprenyl-diphosphatase: FOC84_23100; undecaprenyl-diphosphatase: FOC84_19825.
* D-Alanine + (DAG)1 (Glc)2 (GlcNAc)1 (Gro)2 (*)1 (P)2 => (Ala)1 (DAG)1 (Glc)2 (GlcNAc)1 (Gro)2 (*)1 (P)2. ATP + D-Alanine + G13185 <=> AMP + Diphosphate + G13186 (R12812, EC 6.1.1.13). Catalysed by D-alanine--poly(phosphoribitol) ligase subunit 1: FOC84_09350; membrane protein involved in D-alanine export: FOC84_09355; D-alanine transfer protein: FOC84_09365, FOC84_20495; D-alanine--poly(phosphoribitol) ligase subunit 2: FOC84_09370.
* D-Alanine + (DAG)1 (Gal)2 (Glc)1 (Gro)2 (*)1 (P)2 => (Ala)1 (DAG)1 (Gal)2 (Glc)1 (Gro)2 (*)1 (P)2. ATP + D-Alanine + G13192 <=> AMP + Diphosphate + G13193 (R12904, EC 6.1.1.13). Catalysed by D-alanine--poly(phosphoribitol) ligase subunit 1: FOC84_09350; membrane protein involved in D-alanine export: FOC84_09355; D-alanine transfer protein: FOC84_09365, FOC84_20495; D-alanine--poly(phosphoribitol) ligase subunit 2: FOC84_09370.
* D-Alanine + alpha-Glycosylated WTA => (Ala)1 (Glc)1 (GlcNAc)1 (Gro)2 (ManNAc)1 (*)1 (P)2 (PP-Und)1. ATP + D-Alanine + alpha-Glycosylated WTA <=> AMP + Diphosphate + G13180 (R12863, EC 6.1.1.13). Catalysed by D-alanine--poly(phosphoribitol) ligase subunit 1: FOC84_09350; membrane protein involved in D-alanine export: FOC84_09355; D-alanine transfer protein: FOC84_09365, FOC84_20495; D-alanine--poly(phosphoribitol) ligase subunit 2: FOC84_09370.
* D-Alanine + beta-Glycosylated WTA => (Ala)1 (Glc)1 (GlcNAc)1 (Gro)1 (ManNAc)1 (Rib-ol)2 (*)1 (P)3 (PP-Und)1. ATP + D-Alanine + beta-Glycosylated WTA <=> AMP + Diphosphate + G13171 (R12867, EC 6.1.1.13). Catalysed by D-alanine--poly(phosphoribitol) ligase subunit 1: FOC84_09350; membrane protein involved in D-alanine export: FOC84_09355; D-alanine transfer protein: FOC84_09365, FOC84_20495; D-alanine--poly(phosphoribitol) ligase subunit 2: FOC84_09370.
* D-Alanine + alpha-O-GlcNAcylated WTA => (Ala)1 (GlcNAc)2 (Gro)2 (ManNAc)1 (Rib-ol)1 (*)1 (P)3 (PP-Und)1. ATP + D-Alanine + alpha-O-GlcNAcylated WTA <=> AMP + Diphosphate + G13175 (R12871, EC 6.1.1.13). Catalysed by D-alanine--poly(phosphoribitol) ligase subunit 1: FOC84_09350; membrane protein involved in D-alanine export: FOC84_09355; D-alanine transfer protein: FOC84_09365, FOC84_20495; D-alanine--poly(phosphoribitol) ligase subunit 2: FOC84_09370.
* D-Alanine + beta-O-GlcNAcylated WTA => (Ala)1 (GlcNAc)2 (Gro)2 (ManNAc)1 (Rib-ol)1 (*)1 (P)3 (PP-Und)1. ATP + D-Alanine + beta-O-GlcNAcylated WTA <=> AMP + Diphosphate + G13177 (R12873, EC 6.1.1.13). Catalysed by D-alanine--poly(phosphoribitol) ligase subunit 1: FOC84_09350; membrane protein involved in D-alanine export: FOC84_09355; D-alanine transfer protein: FOC84_09365, FOC84_20495; D-alanine--poly(phosphoribitol) ligase subunit 2: FOC84_09370.
* D-Alanine + (GlcNAc)2 (Gro)2 (ManNAc)1 (Rib-ol)1 (*)1 (P)3 (PP-Und)1 => (Ala)1 (GlcNAc)2 (Gro)2 (ManNAc)1 (Rib-ol)1 (*)1 (P)3 (PP-Und)1. ATP + D-Alanine + G13178 <=> AMP + Diphosphate + G13179 (R12875, EC 6.1.1.13). Catalysed by D-alanine--poly(phosphoribitol) ligase subunit 1: FOC84_09350; membrane protein involved in D-alanine export: FOC84_09355; D-alanine transfer protein: FOC84_09365, FOC84_20495; D-alanine--poly(phosphoribitol) ligase subunit 2: FOC84_09370.
* UDP-N-acetyl-alpha-D-glucosamine => UDP-2-acetamido-4-dehydro-2,6-dideoxyglucose. UDP-N-acetyl-alpha-D-glucosamine <=> UDP-2-acetamido-4-dehydro-2,6-dideoxyglucose + H2O (R10266, EC 4.2.1.135). Catalysed by UDP-N-acetylglucosamine 4,6-dehydratase: FOC84_13795.

Compounds on the reference map, across all species:
UDP-N-acetyl-alpha-D-glucosamine; Choline; D-Alanine; CDP-choline; Phosphatidylglycerol; CDP-glycerol; Choline phosphate; 1,2-Diacyl-sn-glycerol; CDP-ribitol; di-trans,poly-cis-Undecaprenyl diphosphate; UDP-2-acetamido-4-dehydro-2,6-dideoxyglucose; di-trans,poly-cis-Undecaprenyl phosphate; N-Acetyl-beta-D-mannosaminyl-(1->4)-N-acetyl-alpha-D-glucosaminyl-diphospho-ditrans,octacis-undecaprenol; UDP-D-glucose; UDP-D-galactose; UDP-N-acetyl-D-glucosamine; UDP-N-acetyl-D-galactosamine; UDP-N-acetyl-D-mannosamine; beta-GlcNAc-P-undecaprenol; N-Acetyl-alpha-D-glucosaminyl-diphospho-ditrans,octacis-undecaprenol; 4-O-[(2R)-1-Glycerophospho]-N-acetyl-beta-D-mannosaminyl-(1->4)-N-acetyl-alpha-D-glucosaminyl-diphospho-ditrans,octacis-undecaprenol; PolyGroP-WTA; alpha-Glycosylated WTA; Und-PP-GlcNAc-ManNAc-GroP-RboP; PolyRboP-WTA; beta-Glycosylated WTA; (Ala)1 (Glc)1 (GlcNAc)1 (Gro)1 (ManNAc)1 (Rib-ol)2 (*)1 (P)3 (PP-Und)1; (GlcNAc)1 (Gro)2 (ManNAc)1 (P)2 (PP-Und)1; (GlcNAc)1 (Gro)2 (ManNAc)1 (Rib-ol)1 (*)1 (P)3 (PP-Und)1; alpha-O-GlcNAcylated WTA; (Ala)1 (GlcNAc)2 (Gro)2 (ManNAc)1 (Rib-ol)1 (*)1 (P)3 (PP-Und)1; beta-O-GlcNAcylated WTA; (Ala)1 (GlcNAc)2 (Gro)2 (ManNAc)1 (Rib-ol)1 (*)1 (P)3 (PP-Und)1; (GlcNAc)2 (Gro)2 (ManNAc)1 (Rib-ol)1 (*)1 (P)3 (PP-Und)1; (Ala)1 (GlcNAc)2 (Gro)2 (ManNAc)1 (Rib-ol)1 (*)1 (P)3 (PP-Und)1; (Ala)1 (Glc)1 (GlcNAc)1 (Gro)2 (ManNAc)1 (*)1 (P)2 (PP-Und)1; beta-Glc-DAG; Glc2-DAG; GroP-Glc2DAG; Polyglycerolphosphate lipoteichoic acid; (DAG)1 (Glc)2 (GlcNAc)1 (Gro)2 (*)1 (P)2; (Ala)1 (DAG)1 (Glc)2 (GlcNAc)1 (Gro)2 (*)1 (P)2; alpha-Glc-DAG; GalGlc-DAG; GroP-Gal-Glc-DAG; Polyglycerolphosphate lipoteichoic acid; Und-P-Gal; (DAG)1 (Gal)2 (Glc)1 (Gro)2 (*)1 (P)2; (Ala)1 (DAG)1 (Gal)2 (Glc)1 (Gro)2 (*)1 (P)2; UDP-AATGal; (FucNAc4N)1 (PP-Und)1; (FucNAc4N)1 (Glc)1 (PP-Und)1; (FucNAc4N)1 (Glc)1 (Rib-ol)1 (P)1 (PP-Und)1; (FucNAc4N)1 (GalNAc)1 (Glc)1 (Rib-ol)1 (P)1 (PP-Und)1; (FucNAc4N)1 (GalNAc)2 (Glc)1 (Rib-ol)1 (P)1 (PP-Und)1; (Cho)1 (FucNAc4N)1 (GalNAc)2 (Glc)1 (Rib-ol)1 (P)2 (PP-Und)1; (Cho)2 (FucNAc4N)1 (GalNAc)2 (Glc)1 (Rib-ol)1 (P)3 (PP-Und)1; (Cho)4 (FucNAc4N)2 (GalNAc)4 (Glc)2 (Rib-ol)2 (*)1 (P)6 (PP-Und)1; (Cho)4 (DAG)1 (FucNAc4N)2 (GalNAc)4 (Glc)3 (Rib-ol)2 (*)1 (P)6

Related pathways:
* Glycerolipid metabolism; Terpenoid backbone biosynthesis
